# DNA replication - Trichoderma reesei RUT C-30
KEGG pathway trr03030
Organism: Trichoderma reesei RUT C-30 (Eukaryotes > Fungi > Ascomycetes > Sordariomycetes)
Genes are placed on KEGG's reference pathway by orthology. The organism may not use every step.
Class: Genetic Information Processing > Replication and repair

## Genes
- M419DRAFT_78907: ribonuclease H-like protein [K03469; EC 3.1.26.4]
- M419DRAFT_79471: ribonuclease H-like protein [K03469; EC 3.1.26.4]
- M419DRAFT_113206: replication factor-a protein [K07466]
- M419DRAFT_23943: proliferating cell nuclear antigen [K04802]
- M419DRAFT_73176: putative DNA helicase [K10742; EC 5.6.2.3, 3.1.-.-]
- M419DRAFT_35019: DNA-repair protein rad2 [K04799; EC 3.1.-.-]
- M419DRAFT_101512: DNA ligase [K10747; EC 6.5.1.1, 6.5.1.6, 6.5.1.7]
- M419DRAFT_11768: putative DNA polymerase alpha catalytic subunit [K02320; EC 2.7.7.7]
- M419DRAFT_81797: DNA polymerase alpha, subunit B [K02321]
- M419DRAFT_98511: prim-pol domain-containing protein [K02684; EC 2.7.7.102]
- M419DRAFT_85885: DNA primase, large subunit [K02685]
- M419DRAFT_37302: DNA polymerase delta catalytic subunit [K02327; EC 2.7.7.7]
- M419DRAFT_4475: hypothetical protein [K02328]
- M419DRAFT_95143: hypothetical protein [K03504]
- M419DRAFT_80487: hypothetical protein [K03505]
- M419DRAFT_77871: DNA polymerase epsilon [K02324; EC 2.7.7.7]
- M419DRAFT_79563: hypothetical protein [K02325; EC 2.7.7.7]
- M419DRAFT_36251: histone-fold-containing protein [K02326; EC 2.7.7.7]
- M419DRAFT_91783: MCM-domain-containing protein [K02540; EC 5.6.2.3]
- M419DRAFT_39851: MCM-domain-containing protein [K02541; EC 5.6.2.3]
- M419DRAFT_93873: MCM-domain-containing protein [K02212; EC 5.6.2.3]
- M419DRAFT_9199: DNA replication licensing factor mcm5 [K02209; EC 5.6.2.3]
- M419DRAFT_140056: MCM-domain-containing protein [K02542; EC 5.6.2.3]
- M419DRAFT_128419: MCM-domain-containing protein [K02210; EC 5.6.2.3]
- M419DRAFT_23718: replication protein A, subunit RPA32 [K10739]
- M419DRAFT_77296: replication factor A protein 3 [K10740]
- M419DRAFT_4702: DNA replication factor C, large subunit [K10754]
- M419DRAFT_100224: putative replication factor protein [K10755]
- M419DRAFT_113395: putative replication factor C [K10755]
- M419DRAFT_9083: replication factor C [K10756]
- M419DRAFT_94044: P-loop containing nucleoside triphosphate hydrolase protein [K10756]
- M419DRAFT_106811: hypothetical protein [K10743; EC 3.1.26.4]
- M419DRAFT_71982: hypothetical protein [K10745]
